Organism: Lolium perenne
Source: MapMan bin assignment (PLAZA 5.0)

Component (1):
V3.Lp_chr6_0G16096

Component (1):
V3.Lp_chr2_0G4690

MapMan bin: RNA processing > RNA modification > tRNA methylation > TRM9-TRM112 tRNA uridine-methyltransferase complex
Identifier: 16.5.7.4
Parent bin: RNA processing > RNA modification > tRNA methylation
Child terms with annotated genes: RNA processing > RNA modification > tRNA methylation > TRM9-TRM112 tRNA uridine-methyltransferase complex > component TRM9 (1); RNA processing > RNA modification > tRNA methylation > TRM9-TRM112 tRNA uridine-methyltransferase complex > component TRM112 (1)
